Phylloquinone biosynthesis

Organism: Fraxinus excelsior (European ash)
Source: Plant Reactome R-FEX-1119498; GO: phylloquinone biosynthetic process (GO:0042372)

Inferred computationally, by protein orthology, from the curated rice pathway; names of forms and residue numbers follow that pathway's proteins.

Parent pathway: Cofactor biosyntheses

Steps (the source gives no order):

(1) isochorismate synthase, plastid
Equation: CRSM -> isochorismate
Takes place in: plastid stroma
Enzyme or catalyst: Homologues of isochorismate synthase 1 (LOC_OS09G19734.1), isochorismate synthase activity (EC 5.4.4.2)
Where:
  CRSM = chorismic acid
  isochorismate = isochorismic acid
  Homologues of isochorismate synthase 1 (LOC_OS09G19734.1) = any of FRAEX38873_v2_000332300, FRAEX38873_v2_000024070, FRAEX38873_v2_000128000, FRAEX38873_v2_000273500, FRAEX38873_v2_000301480, FRAEX38873_v2_000017280, FRAEX38873_v2_000107780, FRAEX38873_v2_000208220

(2) 4-(2'-carboxyphenyl)-4-oxobutyryl-CoA->coenzyme A+1,4-dihydroxy-2-naphthoate
Equation: 4-(2'-carboxyphenyl)-4-oxobutyryl-CoA [cytoplasm] -> CoA-SH [plastid stroma] + 1,4-dihydroxy-2-naphthoate [plastid stroma]
Enzyme or catalyst: FRAEX38873_v2_000007930 [plastid stroma]
Where:
  CoA-SH = coenzyme A(4-)
  1,4-dihydroxy-2-naphthoate = 1,4-dihydroxy-2-naphthoic acid

Participating genes (9): FRAEX38873_v2_000007930, FRAEX38873_v2_000017280, FRAEX38873_v2_000024070, FRAEX38873_v2_000107780, FRAEX38873_v2_000128000, FRAEX38873_v2_000208220, FRAEX38873_v2_000273500, FRAEX38873_v2_000301480, FRAEX38873_v2_000332300